Pyruvate fermentation to lactate in Ligilactobacillus agilis DSM 20509

Class: Fermentation. Proteins placed by automatic annotation (unreviewed entries).

Sub-pathway: (S)-lactate from pyruvate
Step 1 of 1: L-lactate dehydrogenase (EC 1.1.1.27). Genes: ldh (FC14_GL000763, A0A0R2AK18)
  (S)-lactate + NAD(+) = pyruvate + NADH + H(+) [RHEA:23444]
